Organism: Quercus lobata
Source: MapMan bin assignment (PLAZA 5.0)

Genes assigned to this bin (2):
- LOC115971732 (Transcription factor jumonji (jmj) family protein / zinc finger (C5HC2 type) family protein)
- QL09p023496

MapMan bin: Chromatin organisation > post-translational histone modification > histone lysine methylation > JmjC group histone demethylase activities > histone demethylase (PKDM8)
Identifier: 12.3.3.8.5
Parent bin: Chromatin organisation > post-translational histone modification > histone lysine methylation > JmjC group histone demethylase activities
